Target: TAS2R40
Organism: Homo sapiens
Evidence: text mining, prediction, high-throughput screens or automatic expansion of pathway diagrams; not curated as such by hand
Identifier: P59535
Protein name: Taste receptor type 2 member 40

Text-mined or predicted regulation:
- Transcription factors without a cited paper, each regulates transcription of TAS2R40: CTCF [ENCODE-proximal, PAZAR, DoRothEA confidence D]; EGR1, FOXA1, GATA2, STAT1, TAL1 [PAZAR, DoRothEA confidence D]